Clusters of the STRING functional association network
Organism: Mycobacteroides chelonae

Methyltransferase domain, and Acyltransferase family: AKC40428.1, AKC41641.1, AKC40429.1, AKC40430.1, AKC40432.1
Mixed, incl. MarR family, and 4-hydroxy-tetrahydrodipicolinate reductase: AKC38929.1, AKC39761.1, AKC41515.1, AKC39762.1, AKC40517.1
Steroid degradation, and Dioxin degradation: hsaA_6, AKC37320.1, kshA_7, AKC37324.1, AKC37497.1, AKC37703.1, hsaA_1, hsaC_1, hsaB_1, ksdD_1, AKC37737.1, AKC37738.1, bphJ, mhpE, AKC38145.1, AKC39054.1, AKC40018.1, AKC40178.1, AKC40279.1, AKC40319.1, AKC41614.1, AKC40475.1, AKC40479.1, AKC40482.1, AKC40483.1, AKC40484.1, AKC40485.1, AKC41678.1
Mixed, incl. Nitroreductase family, and Acyltransferase family: AKC38162.1, AKC38186.1, AKC38213.1, AKC41258.1, AKC38651.1, AKC38854.1, AKC39333.1, AKC40385.1, AKC40386.1, AKC40387.1, AKC40626.1, AKC40627.1, AKC40628.1, AKC41677.1, AKC40909.1, AKC41737.1, AKC40910.1, AKC40911.1, AKC40912.1
Mixed, incl. Lipid degradation, and ABC-2 type transporter: AKC39333.1, AKC40909.1, AKC41737.1, AKC40910.1, AKC40911.1, AKC40912.1
Steroid degradation: hsaA_6, AKC37320.1, kshA_7, AKC37324.1, AKC37497.1, AKC37703.1, hsaA_1, hsaC_1, hsaB_1, ksdD_1, AKC37737.1, AKC37738.1, bphJ, mhpE, AKC38145.1, AKC39054.1, AKC40018.1, AKC40178.1, AKC40279.1, AKC40475.1, AKC40479.1, AKC41678.1
Mixed, incl. Cellular metal ion homeostasis, and Response to acidic pH: AKC40385.1, AKC40386.1, AKC40387.1, AKC40626.1, AKC40627.1, AKC40628.1, AKC41677.1
Steroid degradation: hsaA_6, AKC37320.1, kshA_7, AKC37324.1, AKC37497.1, AKC37703.1, hsaA_1, hsaC_1, hsaB_1, ksdD_1, AKC40018.1, AKC40279.1, AKC40479.1, AKC41678.1
Mostly uncharacterized, incl. Suppression of phagosomal maturation, and Taurine catabolism dioxygenase TauD, TfdA family: AKC37327.1, AKC37328.1, AKC37337.1, AKC37376.1, AKC37377.1, AKC37378.1, AKC37379.1, AKC37380.1, AKC41017.1, serS, AKC41018.1, AKC37758.1, AKC37759.1, AKC37760.1, AKC37761.1, AKC41082.1, AKC37762.1, AKC37763.1, AKC37764.1, AKC37765.1, AKC37768.1, AKC37770.1, AKC37813.1, AKC37814.1, AKC37815.1, AKC38037.1, AKC38122.1, AKC41196.1, AKC38318.1, AKC38319.1, AKC38370.1, AKC38371.1, AKC41207.1, AKC41266.1, AKC38690.1, AKC38691.1, AKC38692.1, AKC39126.1, AKC39218.1, AKC39426.1, AKC39427.1, AKC39456.1, AKC39641.1, AKC39845.1, AKC39851.1, AKC39859.1, AKC40328.1, AKC40396.1, AKC40516.1, AKC40604.1, AKC40748.1, AKC40749.1, AKC40750.1, AKC40751.1, AKC40862.1, AKC41725.1, AKC41726.1, AKC40864.1
Mostly uncharacterized, incl. Taurine catabolism dioxygenase TauD, TfdA family, and Suppression of phagosomal maturation: AKC37327.1, AKC37328.1, AKC37337.1, AKC37758.1, AKC37759.1, AKC37760.1, AKC37761.1, AKC41082.1, AKC37762.1, AKC37763.1, AKC37764.1, AKC37765.1, AKC37768.1, AKC37770.1, AKC37813.1, AKC37814.1, AKC37815.1, AKC38037.1, AKC38122.1, AKC41196.1, AKC38318.1, AKC38319.1, AKC38370.1, AKC38371.1, AKC41207.1, AKC41266.1, AKC38690.1, AKC38691.1, AKC38692.1, AKC39126.1, AKC39218.1, AKC39456.1, AKC39641.1, AKC39845.1, AKC39851.1, AKC39859.1, AKC40328.1, AKC40396.1, AKC40516.1, AKC40604.1, AKC40748.1, AKC40749.1, AKC40750.1, AKC40751.1, AKC40862.1, AKC41725.1, AKC41726.1, AKC40864.1
Mostly uncharacterized, incl. Efflux transmembrane transporter activity, and LGFP repeat: AKC37337.1, AKC37770.1, AKC37813.1, AKC37814.1, AKC37815.1, AKC38037.1, AKC38122.1, AKC41196.1, AKC38318.1, AKC38319.1, AKC38370.1, AKC38371.1, AKC41207.1, AKC41266.1, AKC38690.1, AKC38691.1, AKC38692.1, AKC39126.1, AKC39218.1, AKC39456.1, AKC39641.1, AKC39845.1, AKC39859.1, AKC40328.1, AKC40396.1, AKC40604.1, AKC40748.1, AKC40749.1, AKC40750.1, AKC40751.1, AKC40862.1, AKC41725.1, AKC41726.1, AKC40864.1
Mostly uncharacterized, incl. Efflux transmembrane transporter activity, and LGFP repeat: AKC37337.1, AKC37770.1, AKC37813.1, AKC37814.1, AKC37815.1, AKC38037.1, AKC38122.1, AKC38370.1, AKC38371.1, AKC41207.1, AKC41266.1, AKC38690.1, AKC38691.1, AKC38692.1, AKC39126.1, AKC39218.1, AKC39456.1, AKC39641.1, AKC39845.1, AKC39859.1, AKC40328.1, AKC40396.1, AKC40604.1, AKC40862.1, AKC41725.1, AKC41726.1, AKC40864.1
Mostly uncharacterized, incl. Efflux transmembrane transporter activity, and LGFP repeat: AKC37337.1, AKC37770.1, AKC38037.1, AKC38122.1, AKC41266.1, AKC38690.1, AKC38691.1, AKC38692.1, AKC39218.1, AKC39456.1, AKC39641.1, AKC39859.1, AKC40328.1, AKC40396.1, AKC40604.1, AKC40862.1, AKC41725.1, AKC41726.1, AKC40864.1
Mostly uncharacterized, incl. LGFP repeat, and Listeria monocytogenes entry into host cells: AKC37337.1, AKC37770.1, AKC38122.1, AKC41266.1, AKC39218.1, AKC39456.1, AKC39859.1, AKC40396.1, AKC40604.1, AKC40862.1, AKC41725.1, AKC41726.1, AKC40864.1
Mixed, incl. Listeria monocytogenes entry into host cells, and Transposition: AKC41266.1, AKC39859.1, AKC40396.1, AKC40862.1, AKC41725.1, AKC41726.1, AKC40864.1
3-ketosteroid 9-alpha-monooxygenase activity, and Steroid dehydrogenase activity, acting on the CH-CH group of donors: kshA_7, AKC37324.1, AKC37703.1, ksdD_1, AKC40479.1
Mixed, incl. Spermidine metabolic process, and MarR family: AKC38037.1, AKC38690.1, AKC38691.1, AKC38692.1, AKC40328.1
Mixed, incl. Cytosine transport, and AAA domain: AKC38370.1, AKC38371.1, AKC41207.1, AKC39126.1, AKC39845.1
Mixed, incl. Taurine catabolism dioxygenase TauD, TfdA family, and Inhibition of membrane repair: AKC37759.1, AKC37760.1, AKC37761.1, AKC41082.1, AKC37762.1, AKC37763.1, AKC37764.1, AKC37765.1, AKC37768.1, AKC40516.1
Mixed, incl. Long-chain fatty acid [acyl-carrier-protein] ligase activity, and Amino acid activation for nonribosomal peptide biosynthetic process: AKC37759.1, AKC37760.1, AKC37761.1, AKC41082.1, AKC37762.1
Mixed, incl. EspG family, and Septum formation: AKC37376.1, AKC37377.1, AKC37378.1, AKC37379.1, AKC37380.1
Mostly uncharacterized, incl. Cellular biogenic amine metabolic process, and Ectoine catabolic process: AKC37299.1, AKC37300.1, AKC40996.1, AKC38982.1, AKC38983.1, AKC38984.1, AKC41368.1, AKC39133.1, AKC39134.1, AKC39135.1, AKC39348.1, AKC39349.1, AKC39350.1, AKC39975.1, AKC41544.1, AKC39977.1, AKC39979.1, AKC39980.1, AKC39981.1
Mostly uncharacterized, incl. Ectoine catabolic process, and Spermidine metabolic process: AKC37299.1, AKC37300.1, AKC40996.1, AKC38982.1, AKC38983.1, AKC38984.1, AKC41368.1, AKC39133.1, AKC39134.1, AKC39135.1, AKC39348.1, AKC39349.1, AKC39350.1
Mixed, incl. Spermidine metabolic process, and Fumarylacetoacetate (FAA) hydrolase family: AKC37299.1, AKC37300.1, AKC40996.1, AKC41368.1, AKC39133.1, AKC39134.1, AKC39135.1
Mixed, incl. Kynurenine metabolic process, and Polysaccharide catabolic process: AKC39975.1, AKC41544.1, AKC39977.1, AKC39979.1, AKC39980.1, AKC39981.1
Mixed, incl. Glucosyltransferase activity, and Polyketide metabolic process: AKC39107.1, AKC39108.1, AKC39109.1, AKC41356.1, AKC39578.1, AKC39579.1, AKC39580.1, AKC39581.1
Aromatic hydrocarbons catabolism, and Oxidoreductase activity, acting on paired donors, with incorporation or reduction of molecular oxygen, reduced flavin or flavoprotein as one donor, and incorporation of one atom of oxygen: hsaA_6, AKC37320.1, hsaA_1, hsaC_1, hsaB_1
Mostly uncharacterized, incl. Prokaryotic Cytochrome C oxidase subunit IV , and SnoaL-like domain: AKC41045.1, AKC38118.1, AKC41152.1, AKC38119.1, AKC38187.1, AKC38188.1, AKC38671.1, AKC38718.1, AKC41270.1, AKC38987.1, AKC38988.1, AKC39130.1, AKC41403.1, AKC39287.1, AKC39399.1, AKC39400.1, AKC39401.1, AKC39402.1, AKC41601.1, AKC40265.1, AKC40266.1, AKC40267.1, AKC40268.1, AKC41602.1, AKC40269.1, AKC41626.1, AKC40347.1, AKC40350.1, AKC40351.1, AKC40352.1, AKC40354.1, AKC40623.1, AKC40625.1, AKC40667.1, AKC40668.1, AKC41691.1, AKC40906.1
Mostly uncharacterized, incl. Serine-type endopeptidase activity, and Homeobox: AKC41045.1, AKC38118.1, AKC41152.1, AKC38119.1, AKC38671.1, AKC38718.1, AKC41270.1, AKC38987.1, AKC38988.1, AKC39399.1, AKC39400.1, AKC39401.1, AKC39402.1, AKC41601.1, AKC40265.1, AKC40266.1, AKC40267.1, AKC40268.1, AKC41602.1, AKC40269.1, AKC41626.1, AKC40347.1, AKC40350.1, AKC40351.1, AKC40352.1, AKC40354.1, AKC41691.1
Mostly uncharacterized, incl. Homeobox, and Trypsin-like serine protease: AKC41045.1, AKC38118.1, AKC41152.1, AKC38119.1, AKC38671.1, AKC38718.1, AKC41270.1, AKC38987.1, AKC38988.1, AKC41601.1, AKC40265.1, AKC40266.1, AKC40267.1, AKC40268.1, AKC41602.1, AKC40269.1, AKC41691.1
Mixed, incl. Methyltransferase domain, and NAD(P)-binding Rossmann-like domain: AKC41045.1, AKC38118.1, AKC41152.1, AKC38119.1, AKC41691.1
Mixed, incl. Subtilase family, and Double-strand break repair: AKC41601.1, AKC40265.1, AKC40266.1, AKC40267.1, AKC40268.1
Mixed, incl. Domain of unknown function (DUF1990), and Carotenoid metabolic process: AKC39399.1, AKC39400.1, AKC39401.1, AKC39402.1, AKC41626.1, AKC40347.1, AKC40350.1, AKC40351.1, AKC40352.1, AKC40354.1
Mixed, incl. Domain of unknown function (DUF1990), and Thioesterase superfamily: AKC39399.1, AKC39400.1, AKC39401.1, AKC39402.1, AKC40354.1
Mixed, incl. Carotenoid metabolic process, and Thioesterase-like superfamily: AKC41626.1, AKC40347.1, AKC40350.1, AKC40351.1, AKC40352.1
Mixed, incl. Tautomerase enzyme, and Cupin domain: AKC38187.1, AKC38188.1, AKC39130.1, AKC40667.1, AKC40668.1, AKC40906.1
Mixed, incl. Bacterial regulatory proteins, tetR family, and Homeobox: AKC37889.1, AKC37890.1, AKC37891.1, AKC41109.1, AKC37892.1, AKC38085.1, AKC38086.1, AKC38087.1, AKC38693.1, AKC39049.1, AKC39050.1, AKC39051.1, AKC39052.1, AKC39053.1, AKC39055.1, AKC39056.1, AKC39115.1, AKC39116.1, AKC39118.1, AKC39119.1, AKC41420.1, AKC39361.1, AKC39362.1, AKC39388.1, AKC40313.1, AKC40314.1, AKC40477.1, AKC40568.1, AKC41665.1, AKC40676.1, AKC40677.1, AKC40867.1, AKC40926.1, AKC40927.1, AKC40928.1
Mostly uncharacterized, incl. Glyoxalase/Bleomycin resistance protein/Dioxygenase superfamily, and Antibiotic resistance: AKC37889.1, AKC37890.1, AKC37891.1, AKC41109.1, AKC37892.1, AKC38085.1, AKC38086.1, AKC38087.1, AKC38693.1, AKC39049.1, AKC39050.1, AKC39051.1, AKC39052.1, AKC39053.1, AKC39055.1, AKC39056.1, AKC39115.1, AKC39116.1, AKC39118.1, AKC39119.1, AKC41420.1, AKC39361.1, AKC39362.1, AKC40477.1, AKC40676.1, AKC40677.1, AKC40867.1
Mostly uncharacterized, incl. X-Pro dipeptidyl-peptidase (S15 family), and Vancomycin metabolic process: AKC37889.1, AKC37890.1, AKC37891.1, AKC41109.1, AKC37892.1, AKC38085.1, AKC38086.1, AKC38087.1, AKC38693.1, AKC39115.1, AKC39116.1, AKC39118.1, AKC39119.1, AKC41420.1, AKC39361.1, AKC39362.1, AKC40477.1, AKC40676.1, AKC40677.1, AKC40867.1
Mostly uncharacterized, incl. X-Pro dipeptidyl-peptidase (S15 family), and 3-phenylpropionate metabolic process: AKC37889.1, AKC37890.1, AKC37891.1, AKC41109.1, AKC37892.1, AKC38085.1, AKC38086.1, AKC38087.1, AKC38693.1, AKC40477.1, AKC40676.1, AKC40677.1, AKC40867.1
